5-phospho-alpha-D-ribose 1-diphosphate biosynthesis in Dracunculus medinensis

Class: Metabolic intermediate biosynthesis. Proteins placed by automatic annotation (unreviewed entries).

Other members. Genes: DME_LOCUS7954 (A0A0N4UA03)
